# VIPR1
Organism: Sus scrofa
Protein name: Vasoactive intestinal polypeptide receptor 1

Ligands in cell-cell communication lists:
1. ADCYAP1 (Pituitary adenylate cyclase-activating polypeptide): listed by ConnectomeDB2025; inferred from the human pair; PMID 11897681, 16930633, 8791009, 9928018
2. SCT (Secretin): listed by ConnectomeDB2025; inferred from the human pair; PMID 12133828, 9437714
3. VIP (VIP peptides (Fragment)): listed by ConnectomeDB2025; inferred from the human pair; PMID 10801840, 11027527, 11931347, 15247290, 16930633, 8074647, 8390245, 8791009, 9152366, 9437714, 9454823, 9726637, 9928018